A KEGG organism pathway
Organism: Chlorobaculum tepidum (Prokaryotes > Bacteria > Chlorobiota > Chlorobaculum)
Derived from the reference map by orthology, which does not show that the pathway is active here.

Reaction sequence 1 (genes listed for only part of it):
1. GTP => 2,5-Diamino-6-(5-phospho-D-ribosylamino)pyrimidin-4(3H)-one. GTP + 4 H2O <=> Formate + 2,5-Diamino-6-(5-phospho-D-ribosylamino)pyrimidin-4(3H)-one + 2 Orthophosphate (R00425, EC 3.5.4.25). Catalysed by 3,4-dihydroxy 2-butanone 4-phosphate synthase / GTP cyclohydrolase II: ribBA (CT1591).
2. 2,5-Diamino-6-(5-phospho-D-ribosylamino)pyrimidin-4(3H)-one => 5-Amino-6-(5'-phosphoribosylamino)uracil. 2,5-Diamino-6-(5-phospho-D-ribosylamino)pyrimidin-4(3H)-one + H2O <=> 5-Amino-6-(5'-phosphoribosylamino)uracil + Ammonia (R03459, EC 3.5.4.26). Catalysed by diaminohydroxyphosphoribosylaminopyrimidine deaminase / 5-amino-6-(5-phosphoribosylamino)uracil reductase: ribD (CT0747).
3. 5-Amino-6-(5'-phosphoribosylamino)uracil => 5-Amino-6-(5'-phospho-D-ribitylamino)uracil. 5-Amino-6-(5'-phospho-D-ribitylamino)uracil + NADP+ <=> 5-Amino-6-(5'-phosphoribosylamino)uracil + NADPH + H+ (R03458, EC 1.1.1.193). Catalysed by diaminohydroxyphosphoribosylaminopyrimidine deaminase / 5-amino-6-(5-phosphoribosylamino)uracil reductase: ribD.
4. 5-Amino-6-(5'-phospho-D-ribitylamino)uracil => 5-Amino-6-(1-D-ribitylamino)uracil. Reaction R07280. No gene is listed for this step.
5. New starting compound: D-Ribulose 5-phosphate => L-3,4-Dihydroxybutan-2-one 4-phosphate. D-Ribulose 5-phosphate <=> L-3,4-Dihydroxybutan-2-one 4-phosphate + Formate (R07281, EC 4.1.99.12). Catalysed by 3,4-dihydroxy 2-butanone 4-phosphate synthase / GTP cyclohydrolase II: ribBA.
6. 5-Amino-6-(1-D-ribitylamino)uracil + L-3,4-Dihydroxybutan-2-one 4-phosphate => 6,7-Dimethyl-8-(D-ribityl)lumazine. 5-Amino-6-(1-D-ribitylamino)uracil + L-3,4-Dihydroxybutan-2-one 4-phosphate <=> 6,7-Dimethyl-8-(D-ribityl)lumazine + 2 H2O + Orthophosphate (R04457, EC 2.5.1.78). Catalysed by 6,7-dimethyl-8-ribityllumazine synthase: ribH (CT2037).
7. 6,7-Dimethyl-8-(D-ribityl)lumazine => Riboflavin. 2 6,7-Dimethyl-8-(D-ribityl)lumazine <=> Riboflavin + 5-Amino-6-(1-D-ribitylamino)uracil (R00066, EC 2.5.1.9). Catalysed by riboflavin synthase: ribE (CT0756).
8. Riboflavin => FMN. ATP + Riboflavin <=> ADP + FMN (R00549, EC 2.7.1.26). Catalysed by riboflavin kinase / FMN adenylyltransferase: ribF (CT0244).
9. FMN => FAD. ATP + FMN <=> Diphosphate + FAD (R00161, EC 2.7.7.2). Catalysed by riboflavin kinase / FMN adenylyltransferase: ribF.

Further reactions:
Reduced FMN => Dimethylbenzimidazole. Reduced FMN + Oxygen <=> Dimethylbenzimidazole + D-Erythrose 4-phosphate + H2O (R09083, EC 1.13.11.79). Catalysed by 5,6-dimethylbenzimidazole synthase: CT0937.

Compounds on the reference map, across all species:
FAD; GTP; FMN; D-Ribulose 5-phosphate; Dimethylallyl diphosphate; Riboflavin; Ribitol; Reduced riboflavin; 5-Amino-6-(5'-phosphoribosylamino)uracil; 2,5-Diamino-6-(5-phospho-D-ribosylamino)pyrimidin-4(3H)-one; FADH2; Prenol; Lumichrome; Reduced FMN; Dimethylbenzimidazole; 6,7-Dimethyl-8-(D-ribityl)lumazine; 5-Amino-6-(5'-phospho-D-ribitylamino)uracil; 5-Amino-6-(1-D-ribitylamino)uracil; 7-Hydroxy-6-methyl-8-ribityllumazine; L-3,4-Dihydroxybutan-2-one 4-phosphate; 2-Amino-5-formylamino-6-(5-phospho-D-ribosylamino)pyrimidin-4(3H)-one; 2,5-Diamino-6-(5-phospho-D-ribitylamino)pyrimidin-4(3H)-one; Dimethylallyl phosphate; Prenylated FMNH2

The pathway described above: Riboflavin metabolism - Chlorobaculum tepidum
KEGG pathway cte00740
Class: Metabolism > Metabolism of cofactors and vitamins

Related pathways:
Pentose phosphate pathway; Pentose and glucuronate interconversions; Purine metabolism; Porphyrin metabolism; Terpenoid backbone biosynthesis
